One subsystem of EMBL GEMs Sphingobium phenoxybenzoativorans SC 3, a genome-scale metabolic model of Sphingobium phenoxybenzoativorans SC 3: 6 reactions and 6 genes.
The model file names no subsystems; reactions are grouped by the subsystem or pathway that their identifiers have in BiGG, VMH, KEGG or MetaCyc, so a group may be only a fragment of its pathway.

- CoA + 4 H+ + O-Succinylbenzoyl-CoA <-> Succinyl-CoA + Benzoyl-CoA in the cytosol. Benzoylsuccinyl-CoA thiolase, no gene assigned.
- 4 H+ + Succinyl-CoA + Benzoate <-> Succinate + Benzoyl-CoA in the cytosol. Succinyl:benzoate CoA transferase, encoded by WP_083276789.1.
- 4-Hydroxybenzoate + Succinyl-CoA <-> Succinate + 4 hydroxybenoyl CoA in the cytosol. Succinyl:4-hydroxybenzoate CoA transferase, encoded by WP_083276789.1.
- 6 H+ + 4 hydroxybenoyl CoA + Ferredoxin (reduced form 4:2) -> H2O + Benzoyl-CoA + Ferredoxin (oxidized form 4:2) in the cytosol. 4-hydroxybenzoylCoA reducatse, encoded by WP_070151840.1 and WP_070155201.1 and WP_070158290.1.
- NAD+ + Benzyl alcohol <-> H+ + NADH + Benzaldehyde in the cytosol. Benzyl alcohol dehydrogenase (EC 1.1.1.90), encoded by WP_070154769.1.
- H2O + NAD+ + Benzaldehyde -> 2 H+ + NADH + Benzoate in the cytosol. Benzaldehyde dehydrogenase (EC 1.2.1.29), encoded by WP_070156702.1.

Genes: WP_070151840.1, WP_070155201.1, WP_070158290.1, WP_070154769.1, WP_070156702.1, WP_083276789.1

Subsystem: Aromatic Compound degradation